Agmatine biosynthesis in Tilletia indica

Class: Amine and polyamine biosynthesis. Proteins placed by automatic annotation (unreviewed entries).

Sub-pathway: agmatine from L-arginine
Step 1 of 1: arginine decarboxylase (EC 4.1.1.19). Genes: A4X13_0g3460 (A0A177TZ74)
  L-arginine + H(+) = agmatine + CO2 [RHEA:17641]
